EMBL GEMs Variovorax soli NBRC 106424: Transport, extracellular
Organism: Variovorax soli NBRC 106424
26 reactions and 16 genes.
The model file names no subsystems; reactions are grouped by the subsystem or pathway that their identifiers have in BiGG, VMH, KEGG or MetaCyc, so a group may be only a fragment of its pathway.

1. Acetaldehyde reversible transport
   Acetaldehyde [extracellular space] <-> Acetaldehyde [cytosol]
   Genes: none (spontaneous)

2. 2 oxoglutarate reversible transport via symport
   2-Oxoglutarate [extracellular space] + H+ [extracellular space] <-> 2-Oxoglutarate [cytosol] + H+ [cytosol]
   Genes: WP_068644624.1

3. Aspartate transport via proton symport (2 H)
   L-Aspartate [extracellular space] + 2 H+ [extracellular space] -> L-Aspartate [cytosol] + 2 H+ [cytosol]
   Genes: WP_068641352.1

4. Lysine/Cadaverine antiporter
   1,5-Diaminopentane [cytosol] + H+ [extracellular space] + L-Lysine [extracellular space] -> H+ [cytosol] + L-Lysine [cytosol] + 1,5-Diaminopentane [extracellular space]

5. CO2 transporter via diffusion
   CO2 [extracellular space] <-> CO2 [cytosol]
   Genes: none (spontaneous)

6. D lactate transport via proton symport
   H+ [extracellular space] + D-Lactate [extracellular space] <-> H+ [cytosol] + D-Lactate [cytosol]
   Genes: WP_068643194.1

7. Fumarate transport via proton symport (2 H)
   Fumarate [extracellular space] + 2 H+ [extracellular space] -> Fumarate [cytosol] + 2 H+ [cytosol]
   Genes: WP_068641352.1

8. Glycolate transport via proton symport, reversible
   Glycolate [extracellular space] + H+ [extracellular space] <-> Glycolate [cytosol] + H+ [cytosol]
   Genes: WP_068643194.1

9. H2O transport via diffusion
   H2O [extracellular space] <-> H2O [cytosol]
   Genes: WP_068641824.1 (can also be spontaneous)

10. H2St
   Hydrogen sulfide [extracellular space] <-> Hydrogen sulfide [cytosol]
   Genes: none (spontaneous)

11. Potassium reversible transport  via proton symport
   H+ [extracellular space] + Potassium [extracellular space] -> H+ [cytosol] + Potassium [cytosol]
   Genes: WP_068640785.1

12. Lactose transport via proton symport
   H+ [extracellular space] + Lactose [extracellular space] <-> H+ [cytosol] + Lactose [cytosol]

13. L lactate reversible transport via proton symport
   H+ [extracellular space] + L-Lactate [extracellular space] <-> H+ [cytosol] + L-Lactate [cytosol]
   Genes: WP_068643194.1

14. Malate transport via proton symport (2 H)
   2 H+ [extracellular space] + L-Malate [extracellular space] -> 2 H+ [cytosol] + L-Malate [cytosol]
   Genes: WP_068641352.1

15. Sodium proton antiporter  HNA is 11
   Sodium [cytosol] + H+ [extracellular space] -> H+ [cytosol] + Sodium [extracellular space]
   Genes: WP_068641149.1 or WP_068641150.1 or WP_068641152.1 or WP_068641154.1 or WP_068642388.1

16. Ammonia reversible transport
   Ammonium [extracellular space] <-> Ammonium [cytosol]
   Genes: WP_068643185.1 (can also be spontaneous)

17. NO transport (diffusion)
   Nitric oxide [extracellular space] <-> Nitric oxide [cytosol]

18. O2 transport  diffusion
   O2 [extracellular space] <-> O2 [cytosol]
   Genes: none (spontaneous)

19. Phosphate reversible transport via symport
   H+ [extracellular space] + Phosphate [extracellular space] <-> H+ [cytosol] + Phosphate [cytosol]
   Genes: WP_068640629.1

20. Pantothenate sodium symporter
   Sodium [extracellular space] + (R)-Pantothenate [extracellular space] <-> Sodium [cytosol] + (R)-Pantothenate [cytosol]
   Genes: WP_068640670.1

21. L proline reversible transport via proton symport
   H+ [extracellular space] + L-Proline [extracellular space] <-> H+ [cytosol] + L-Proline [cytosol]
   Genes: WP_068640670.1 or WP_068642305.1

22. Putrescine transport in via proton symport, reversible
   H+ [extracellular space] + Putrescine [extracellular space] -> H+ [cytosol] + Putrescine [cytosol]

23. Spermidine transport out via proton antiport
   Spermidine [cytosol] + H+ [extracellular space] -> H+ [cytosol] + Spermidine [extracellular space]
   Genes: WP_068644269.1

24. Succinate transport via proton symport (2 H)
   2 H+ [extracellular space] + Succinate [extracellular space] -> 2 H+ [cytosol] + Succinate [cytosol]
   Genes: WP_068641352.1

25. Succinate transport via proton symport
   H+ [extracellular space] + Succinate [extracellular space] <-> H+ [cytosol] + Succinate [cytosol]
   Genes: WP_068639947.1 or WP_068644624.1

26. Xanthosine transport in via proton symport
   H+ [extracellular space] + Xanthosine [extracellular space] <-> H+ [cytosol] + Xanthosine [cytosol]